EMBL GEMs Hellea balneolensis DSM 19091: Threonine and Lysine Metabolism
Organism: Hellea balneolensis DSM 19091
13 reactions and 15 genes.
The model file names no subsystems; reactions are grouped by the subsystem or pathway that their identifiers have in BiGG, VMH, KEGG or MetaCyc, so a group may be only a fragment of its pathway.

- L-Aspartate + ATP <-> 4-Phospho-L-aspartate + ADP in the cytosol. Aspartate kinase (EC 2.7.2.4), encoded by WP_026942558.1 or WP_051279830.1.
- L-Aspartate 4-semialdehyde + Nicotinamide adenine dinucleotide phosphate + Phosphate <-> 4-Phospho-L-aspartate + H+ + Nicotinamide adenine dinucleotide phosphate - reduced in the cytosol. Aspartate-semialdehyde dehydrogenase (EC 1.2.1.11), encoded by WP_026940545.1.
- L-Allo-threonine + Nicotinamide adenine dinucleotide phosphate <-> L-2-Amino-3-oxobutanoate + H+ + Nicotinamide adenine dinucleotide phosphate - reduced in the cytosol. L-allo-threonine dehydrogenase (EC 1.1.1.381), encoded by WP_026941810.1 or WP_034388948.1.
- L-Homoserine + Nicotinamide adenine dinucleotide phosphate <-> L-Aspartate 4-semialdehyde + H+ + Nicotinamide adenine dinucleotide phosphate - reduced in the cytosol. Homoserine dehydrogenase (NADPH) (EC 1.1.1.3), encoded by WP_051279830.1.
- L-Aspartate 4-semialdehyde + Pyruvate -> 2,3-Dihydrodipicolinate + H+ + 2 H2O in the cytosol. Dihydrodipicolinate synthase, encoded by WP_026940640.1.
- 2,3-Dihydrodipicolinate + H+ + Nicotinamide adenine dinucleotide phosphate - reduced -> Nicotinamide adenine dinucleotide phosphate + 2,3,4,5-Tetrahydrodipicolinate in the cytosol. Dihydrodipicolinate reductase (NADPH) (EC 1.3.1.26), encoded by WP_026942816.1.
- H2O + Succinyl-CoA + 2,3,4,5-Tetrahydrodipicolinate -> Coenzyme A + N-Succinyl-2-L-amino-6-oxoheptanedioate in the cytosol. Tetrahydrodipicolinate succinylase (EC 2.3.1.117), encoded by WP_026942231.1 or WP_026942944.1.
- 2-Oxoglutarate + N-Succinyl-LL-2,6-diaminoheptanedioate <-> L-Glutamate + N-Succinyl-2-L-amino-6-oxoheptanedioate in the cytosol. Succinyldiaminopimelate transaminase (EC 2.6.1.17), encoded by WP_026942791.1.
- ATP + L-Homoserine -> ADP + H+ + O-Phospho-L-homoserine in the cytosol. Homoserine kinase (EC 2.7.1.39), no gene assigned.
- H2O + O-Phospho-L-homoserine -> Phosphate + L-Threonine in the cytosol. Threonine synthase (EC 4.2.3.1), encoded by WP_026940573.1.
- H2O + N-Succinyl-LL-2,6-diaminoheptanedioate -> LL-2,6-Diaminoheptanedioate + Succinate in the cytosol. Succinyl-diaminopimelate desuccinylase (EC 3.5.1.18), encoded by WP_026941617.1 or WP_026942210.1.
- LL-2,6-Diaminoheptanedioate <-> Meso-2,6-Diaminoheptanedioate in the cytosol. Diaminopimelate epimerase (EC 5.1.1.7), encoded by WP_084169030.1.
- Meso-2,6-Diaminoheptanedioate + H+ -> CO2 + L-Lysine in the cytosol. Diaminopimelate decarboxylase (EC 4.1.1.20), encoded by WP_026942324.1.

Genes: WP_026940545.1, WP_026942558.1, WP_051279830.1, WP_026941810.1, WP_034388948.1, WP_026942324.1, WP_084169030.1, WP_026942816.1, WP_026940640.1, WP_026941617.1, WP_026942210.1, WP_026942791.1, WP_026942231.1, WP_026942944.1, WP_026940573.1